GMP biosynthesis via salvage pathway in Companilactobacillus suantsaicola

Class: Purine metabolism. Proteins placed by automatic annotation (unreviewed entries).

Sub-pathway: GMP from guanine
Step 1 of 1: hypoxanthine phosphoribosyltransferase (EC 2.4.2.8). Genes: hpt (EGT49_06310, A0A4Z0JMD3)
  GMP + diphosphate = guanine + 5-phospho-alpha-D-ribose 1-diphosphate [RHEA:25424]
  IMP + diphosphate = hypoxanthine + 5-phospho-alpha-D-ribose 1-diphosphate [RHEA:17973]
